Organism: Martelella lutilitoris. Proteins placed by automatic annotation (unreviewed entries).

Member: glycerol-3-phosphate dehydrogenase [NAD(P)(+)] (EC 1.1.1.94); glycerol-3-phosphate dehydrogenase (NAD(+)) (EC 1.1.1.8). Genes: gpsA (FF124_11830, A0A5C4JS70)
  sn-glycerol 3-phosphate + NAD(+) = dihydroxyacetone phosphate + NADH + H(+) [RHEA:11092]
  sn-glycerol 3-phosphate + NADP(+) = dihydroxyacetone phosphate + NADPH + H(+) [RHEA:11096]

Pathway: glycerophospholipid metabolism (membrane lipid metabolism) in Martelella lutilitoris.
